Phosphatidylcholine biosynthesis in Peltaster fructicola

Class: Phospholipid metabolism. Proteins placed by automatic annotation (unreviewed entries).

Member: phosphatidylethanolamine N-methyltransferase (EC 2.1.1.17). Genes: AMS68_004689 (A0A6H0XWM1)
  a 1,2-diacyl-sn-glycero-3-phosphoethanolamine + S-adenosyl-L-methionine = a 1,2-diacyl-sn-glycero-3-phospho-N-methylethanolamine + S-adenosyl-L-homocysteine + H(+) [RHEA:11164]
Member: phosphatidyl-N-methylethanolamine N-methyltransferase (EC 2.1.1.71). Genes: AMS68_007534 (A0A6H0Y4Q8)
  a 1,2-diacyl-sn-glycero-3-phospho-N,N-dimethylethanolamine + S-adenosyl-L-methionine = a 1,2-diacyl-sn-glycero-3-phosphocholine + S-adenosyl-L-homocysteine + H(+) [RHEA:32739]
  a 1,2-diacyl-sn-glycero-3-phospho-N-methylethanolamine + S-adenosyl-L-methionine = a 1,2-diacyl-sn-glycero-3-phospho-N,N-dimethylethanolamine + S-adenosyl-L-homocysteine + H(+) [RHEA:32735]
